Phosphatidylglycerol biosynthesis in Fervidicella metallireducens AeB

Class: Phospholipid metabolism. Proteins placed by automatic annotation (unreviewed entries).

Sub-pathway: phosphatidylglycerol from CDP-diacylglycerol
Step 1 of 2: CDP-diacylglycerol--glycerol-3-phosphate 1-phosphatidyltransferase (EC 2.7.8.5). Genes: Q428_13215 (A0A017RRS5), Q428_09195 (A0A017RUB6)
  a CDP-1,2-diacyl-sn-glycerol + sn-glycerol 3-phosphate = a 1,2-diacyl-sn-glycero-3-phospho-(1'-sn-glycero-3'-phosphate) + CMP + H(+) [RHEA:12593]
